Organism: Oryza sativa ssp. indica
Source: MapMan bin assignment (PLAZA 5.0)

Genes assigned to this bin (1):
- OsR498G0713565400.01

MapMan bin: Protein translocation > endoplasmic reticulum > co-translational insertion system > accessory component TPR7
Identifier: 23.3.1.6
Parent bin: Protein translocation > endoplasmic reticulum > co-translational insertion system
